451644.16 (emmamglass/ProbioticsAndWomensHealth): Thiamine metabolism
Organism: Mycolicibacterium senegalense
10 reactions and 12 genes.
The model file names no subsystems; reactions are grouped by the subsystem or pathway that their identifiers have in BiGG, VMH, KEGG or MetaCyc, so a group may be only a fragment of its pathway.
Identifiers like chm:B842_06555 are KEGG genes, often of other species, which seem to stand in for this genome's matching genes.

- 4-Methyl-5--2-hydroxyethyl-thiazole + ATP ⇌ 4-Methyl-5--2-phosphoethyl-thiazole + ADP + H+ in the cytosol. Hydroxyethylthiazole Kinase (EC 2.7.1.50), encoded by chm:B842_06555.
- 4-Amino-2-methyl-5-diphosphomethylpyrimidine + H+ + 4-Methyl-5--2-phosphoethyl-thiazole ⇌ PPi + Thiamine phosphate in the cytosol. Tmp-Ppase (EC 2.5.1.3), encoded by myv:G155_03985.
- Thiamine phosphate + H2O → Thiamin + Phosphate + H+ in the cytosol. Rxnqt-4191.D (EC 3.1.3.-, 3.1.3.100, 3.1.3.2), encoded by bme:BMEII0655 or psuu:Psuf_007680 or llm:llmg_1854 or myv:G155_09515.
- H2O + TPP ⇌ Phosphate + H+ + Thiamine phosphate in the cytosol. Thiamin Diphosphate Phosphohydrolase (EC 3.6.1.15), encoded by psuu:Psuf_007680 or myv:G155_09515.
- ATP + Thiamine phosphate → ADP + TPP in the cytosol. ATP:thiamin-phosphate phosphotransferase (EC 2.7.4.16), encoded by mft:XA26_23770.
- Toxopyrimidine + ATP ⇌ ADP + H+ + 4-Amino-5-phosphomethyl-2-methylpyrimidine in the cytosol. Hydroxymethylpyrimidine Kinase (Phosphorylating) (EC 2.7.1.49), encoded by mft:XA26_08460.
- 4-Amino-5-phosphomethyl-2-methylpyrimidine + ATP ⇌ ADP + 4-Amino-2-methyl-5-diphosphomethylpyrimidine in the cytosol. Hydroxymethylpyrimidine Phosphokinase (EC 2.7.4.7), encoded by mft:XA26_08460.
- Pyruvate + H+ + Glyceraldehyde3-phosphate → CO2 + 1-deoxy-D-xylulose5-phosphate in the cytosol. 1-Deoxy-D-Xylulose-5-Phosphate Synthase (EC 2.2.1.7), encoded by myv:G155_13070.
- Toxopyrimidine + 4-Methyl-5--2-hydroxyethyl-thiazole → H2O + Thiamin in the cytosol. Thiamin Hydrolase (EC 3.5.99.2), encoded by myv:G155_15910.
- Glycine → Iminoglycine + 2 H+ in the cytosol. glycine oxidase (EC 1.4.3.19), encoded by myv:G155_03990 or scx:AS200_32355.

Genes: bme:BMEII0655, psuu:Psuf_007680, llm:llmg_1854, myv:G155_09515, chm:B842_06555, myv:G155_03985, mft:XA26_08460, myv:G155_13070, myv:G155_15910, mft:XA26_23770, myv:G155_03990, scx:AS200_32355